Cell Envelope Biosynthesis in Brevibacterium album DSM 18261
Subsystem of EMBL GEMs Brevibacterium album DSM 18261, a genome-scale metabolic model of Brevibacterium album DSM 18261. It holds 110 reactions and 40 genes.
The model file names no subsystems; reactions are grouped by the subsystem or pathway that their identifiers have in BiGG, VMH, KEGG or MetaCyc, so a group may be only a fragment of its pathway.

1. 3-oxoacyl-[acyl-carrier-protein] reductase (n-C4:0) (3OAR40), EC 1.1.1.100
   Acetoacetyl-ACP + H+ + NADPH ⇌ (3R)-3-Hydroxyacyl-[acyl-carrier protein] + NADP+  (cytosol)
   Genes: WP_029089839.1 or WP_051297853.1 or WP_084500052.1

2. 3-hydroxyacyl-[acyl-carrier-protein] dehydratase (n-C4:0) (3HAD40), EC 4.2.1.58
   (3R)-3-Hydroxyacyl-[acyl-carrier protein] → But-2-enoyl-[acyl-carrier protein] + H2O  (cytosol)

3. Enoyl-[acyl-carrier-protein] reductase (NADH) (n-C4:0) (EAR40x), EC 2.3.1.-
   But-2-enoyl-[acyl-carrier protein] + H+ + NADH → Butyryl-ACP (n-C4:0ACP) + NAD+  (cytosol)
   Genes: WP_029090470.1

4. 3-oxoacyl-[acyl-carrier-protein] synthase (n-C6:0) (3OAS60), EC 2.3.1.86
   Butyryl-ACP (n-C4:0ACP) + H+ + Malonyl-[acyl-carrier protein] → 3-Oxohexanoyl-[acyl-carrier protein] + Acyl carrier protein + CO2  (cytosol)
   Genes: WP_029088636.1

5. 3-oxoacyl-[acyl-carrier-protein] reductase (n-C6:0) (3OAR60), EC 2.3.1.86
   3-Oxohexanoyl-[acyl-carrier protein] + H+ + NADPH ⇌ (R)-3-Hydroxyhexanoyl-[acyl-carrier protein] + NADP+  (cytosol)
   Genes: WP_029089839.1 or WP_051297853.1 or WP_084500052.1

6. 3-hydroxyacyl-[acyl-carrier-protein] dehydratase (n-C6:0) (3HAD60), EC 4.2.1.59
   (R)-3-Hydroxyhexanoyl-[acyl-carrier protein] → H2O + Trans-Hex-2-enoyl-[acyl-carrier protein]  (cytosol)

7. Enoyl-[acyl-carrier-protein] reductase (NADH) (n-C6:0) (EAR60x), EC 2.3.1.-
   H+ + NADH + Trans-Hex-2-enoyl-[acyl-carrier protein] → Hexanoyl-ACP (n-C6:0ACP) + NAD+  (cytosol)
   Genes: WP_029090470.1

8. 3-oxoacyl-[acyl-carrier-protein] synthase (n-C8:0) (3OAS80), EC 2.3.1.86
   H+ + Hexanoyl-ACP (n-C6:0ACP) + Malonyl-[acyl-carrier protein] → 3-Oxooctanoyl-[acyl-carrier protein] + Acyl carrier protein + CO2  (cytosol)
   Genes: WP_029088636.1

9. 3-oxoacyl-[acyl-carrier-protein] reductase (n-C8:0) (3OAR80), EC 2.3.1.86
   3-Oxooctanoyl-[acyl-carrier protein] + H+ + NADPH ⇌ (R)-3-Hydroxyoctanoyl-[acyl-carrier protein] + NADP+  (cytosol)
   Genes: WP_029089839.1 or WP_051297853.1 or WP_084500052.1

10. 3-hydroxyacyl-[acyl-carrier-protein] dehydratase (n-C8:0) (3HAD80), EC 4.2.1.59
   (R)-3-Hydroxyoctanoyl-[acyl-carrier protein] → H2O + Trans-Oct-2-enoyl-[acyl-carrier protein]  (cytosol)

11. Enoyl-[acyl-carrier-protein] reductase (NADH) (n-C8:0) (EAR80x), EC 2.3.1.-
   H+ + NADH + Trans-Oct-2-enoyl-[acyl-carrier protein] → NAD+ + Octanoyl-ACP (n-C8:0ACP)  (cytosol)
   Genes: WP_029090470.1

12. 3-oxoacyl-[acyl-carrier-protein] synthase (n-C10:0) (3OAS100), EC 2.3.1.86
   H+ + Malonyl-[acyl-carrier protein] + Octanoyl-ACP (n-C8:0ACP) → 3-Oxodecanoyl-[acyl-carrier protein] + Acyl carrier protein + CO2  (cytosol)
   Genes: WP_029088636.1

13. 3-oxoacyl-[acyl-carrier-protein] reductase (n-C10:0) (3OAR100), EC 2.3.1.86
   3-Oxodecanoyl-[acyl-carrier protein] + H+ + NADPH ⇌ (R)-3-Hydroxydecanoyl-[acyl-carrier protein] + NADP+  (cytosol)
   Genes: WP_029089839.1 or WP_051297853.1 or WP_084500052.1

14. 3-hydroxyacyl-[acyl-carrier-protein] dehydratase (n-C10:0) (3HAD100), EC 4.2.1.59
   (R)-3-Hydroxydecanoyl-[acyl-carrier protein] → H2O + Trans-Dec-2-enoyl-[acyl-carrier protein]  (cytosol)

15. Enoyl-[acyl-carrier-protein] reductase (NADH) (n-C10:0) (EAR100x), EC 2.3.1.-
   H+ + NADH + Trans-Dec-2-enoyl-[acyl-carrier protein] → Decanoyl-ACP (n-C10:0ACP) + NAD+  (cytosol)
   Genes: WP_029090470.1

16. 3-oxoacyl-[acyl-carrier-protein] synthase (n-C12:0) (3OAS120), EC 2.3.1.86
   Decanoyl-ACP (n-C10:0ACP) + H+ + Malonyl-[acyl-carrier protein] → 3-Oxododecanoyl-[acyl-carrier protein] + Acyl carrier protein + CO2  (cytosol)
   Genes: WP_029088636.1

17. 3-oxoacyl-[acyl-carrier-protein] reductase (n-C12:0) (3OAR120), EC 2.3.1.86
   3-Oxododecanoyl-[acyl-carrier protein] + H+ + NADPH ⇌ (R)-3-Hydroxydodecanoyl-[acyl-carrier protein] + NADP+  (cytosol)
   Genes: WP_029089839.1 or WP_051297853.1 or WP_084500052.1

18. 3-hydroxyacyl-[acyl-carrier-protein] dehydratase (n-C12:0) (3HAD120), EC 4.2.1.59
   (R)-3-Hydroxydodecanoyl-[acyl-carrier protein] → H2O + Trans-Dodec-2-enoyl-[acyl-carrier protein]  (cytosol)

19. Enoyl-[acyl-carrier-protein] reductase (NADH) (n-C12:0) (EAR120x), EC 2.3.1.-
   H+ + NADH + Trans-Dodec-2-enoyl-[acyl-carrier protein] → Dodecanoyl-ACP (n-C12:0ACP) + NAD+  (cytosol)
   Genes: WP_029090470.1

20. 3-oxoacyl-[acyl-carrier-protein] synthase (n-C14:0) (3OAS140), EC 2.3.1.86
   Dodecanoyl-ACP (n-C12:0ACP) + H+ + Malonyl-[acyl-carrier protein] → 3-Oxotetradecanoyl-[acyl-carrier protein] + Acyl carrier protein + CO2  (cytosol)
   Genes: WP_029088636.1

21. 3-oxoacyl-[acyl-carrier-protein] reductase (n-C14:0) (3OAR140), EC 2.3.1.86
   3-Oxotetradecanoyl-[acyl-carrier protein] + H+ + NADPH ⇌ (R)-3-Hydroxytetradecanoyl-[acyl-carrier protein] + NADP+  (cytosol)
   Genes: WP_029089839.1 or WP_051297853.1 or WP_084500052.1

22. 3-hydroxyacyl-[acyl-carrier-protein] dehydratase (n-C14:0) (3HAD140), EC 4.2.1.59
   (R)-3-Hydroxytetradecanoyl-[acyl-carrier protein] → H2O + Trans-Tetradec-2-enoyl-[acyl-carrier protein]  (cytosol)

23. Enoyl-[acyl-carrier-protein] reductase (NADH) (n-C14:0) (EAR140x), EC 2.3.1.-
   H+ + NADH + Trans-Tetradec-2-enoyl-[acyl-carrier protein] → Myristoyl-ACP (n-C14:0ACP) + NAD+  (cytosol)
   Genes: WP_029090470.1

24. 3-oxoacyl-[acyl-carrier-protein] synthase (n-C16:0) (3OAS160), EC 2.3.1.86
   H+ + Malonyl-[acyl-carrier protein] + Myristoyl-ACP (n-C14:0ACP) → 3-Oxohexadecanoyl-[acyl-carrier protein] + Acyl carrier protein + CO2  (cytosol)
   Genes: WP_029088636.1

25. 3-oxoacyl-[acyl-carrier-protein] reductase (n-C16:0) (3OAR160), EC 2.3.1.86
   3-Oxohexadecanoyl-[acyl-carrier protein] + H+ + NADPH ⇌ R-3-hydroxypalmitoyl-[acyl-carrier protein] + NADP+  (cytosol)
   Genes: WP_029089839.1 or WP_051297853.1 or WP_084500052.1

26. 3-hydroxyacyl-[acyl-carrier-protein] dehydratase (n-C16:0) (3HAD160), EC 4.2.1.59
   R-3-hydroxypalmitoyl-[acyl-carrier protein] → H2O + Trans-Hexadec-2-enoyl-[acyl-carrier protein]  (cytosol)

27. Enoyl-[acyl-carrier-protein] reductase (NADH) (n-C16:0) (EAR160x), EC 1.3.1.9
   H+ + NADH + Trans-Hexadec-2-enoyl-[acyl-carrier protein] → NAD+ + Palmitoyl-ACP (n-C16:0ACP)  (cytosol)
   Genes: WP_029090470.1

28. 3-oxoacyl-[acyl-carrier-protein] synthase (n-C18:0) (3OAS180), EC 2.3.1.41
   H+ + Malonyl-[acyl-carrier protein] + Palmitoyl-ACP (n-C16:0ACP) → 3-Oxooctadecanoyl-[acyl-carrier protein] + Acyl carrier protein + CO2  (cytosol)
   Genes: WP_029088636.1

29. 3-oxoacyl-[acyl-carrier-protein] reductase (n-C18:0) (3OAR180), EC 1.1.1.100
   3-Oxooctadecanoyl-[acyl-carrier protein] + H+ + NADPH ⇌ (R)-3-Hydroxyoctadecanoyl-[acyl-carrier protein] + NADP+  (cytosol)
   Genes: WP_029089839.1 or WP_051297853.1 or WP_084500052.1

30. 3-hydroxyacyl-[acyl-carrier-protein] dehydratase (n-C18:0) (3HAD180), EC 4.2.1.61
   (R)-3-Hydroxyoctadecanoyl-[acyl-carrier protein] → H2O + Trans-octadec-2-enoyl-[acyl-carrier protein]  (cytosol)

31. Enoyl-[acyl-carrier-protein] reductase (NADH) (n-C18:0) (EAR180x), EC 1.3.1.9
   H+ + NADH + Trans-octadec-2-enoyl-[acyl-carrier protein] → NAD+ + Octadecanoyl-ACP (n-C18:0ACP)  (cytosol)
   Genes: WP_029090470.1

32. Acyl-[acyl-carrier-protein] synthetase (n-C14:0) (AACPS1), EC 6.2.1.20
   Acyl carrier protein + ATP + Tetradecanoate (n-C14:0) → AMP + Myristoyl-ACP (n-C14:0ACP) + Diphosphate  (cytosol)
   Genes: WP_035281120.1

33. Acyl-[acyl-carrier-protein] synthetase  (n-C14:1) (AACPS2), EC 6.2.1.20
   Acyl carrier protein + ATP + Tetradecenoate (n-C14:1) → AMP + Diphosphate + Cis-tetradec-7-enoyl-[acyl-carrier protein] (n-C14:1)  (cytosol)
   Genes: WP_035281120.1

34. 3-oxoacyl-[acyl-carrier-protein] synthase (n-C16:1) (3OAS161), EC 2.3.1.41
   H+ + Malonyl-[acyl-carrier protein] + Cis-tetradec-7-enoyl-[acyl-carrier protein] (n-C14:1) → 3-oxo-cis-palm-9-eoyl-[acyl-carrier protein] + Acyl carrier protein + CO2  (cytosol)
   Genes: WP_029088636.1

35. 3-oxoacyl-[acyl-carrier-protein] reductase (n-C16:1) (3OAR161), EC 1.1.1.100
   3-oxo-cis-palm-9-eoyl-[acyl-carrier protein] + H+ + NADPH → (R)-3-hydroxy-cis-palm-9-eoyl-[acyl-carrier protein] + NADP+  (cytosol)
   Genes: WP_029089839.1 or WP_051297853.1 or WP_084500052.1

36. 3-hydroxyacyl-[acyl-carrier-protein] dehydratase (n-C16:1) (3HAD161), EC 4.2.1.61
   (R)-3-hydroxy-cis-palm-9-eoyl-[acyl-carrier protein] → H2O + Trans-3-cis-9-palmitoleoyl-[acyl-carrier protein]  (cytosol)

37. Enoyl-[acyl-carrier-protein] reductase (NADH) (n-C16:1) (EAR161x), EC 1.3.1.9
   H+ + NADH + Trans-3-cis-9-palmitoleoyl-[acyl-carrier protein] → Cis-hexadec-9-enoyl-[acyl-carrier protein] (n-C16:1) + NAD+  (cytosol)
   Genes: WP_029090470.1

38. 3-oxoacyl-[acyl-carrier-protein] synthase (n-C18:1) (3OAS181), EC 2.3.1.179
   H+ + Cis-hexadec-9-enoyl-[acyl-carrier protein] (n-C16:1) + Malonyl-[acyl-carrier protein] → 3-oxo-cis-vacc-11-enoyl-[acyl-carrier protein] + Acyl carrier protein + CO2  (cytosol)
   Genes: WP_029088636.1

39. 3-oxoacyl-[acyl-carrier-protein] reductase (n-C18:1) (3OAR181), EC 1.1.1.100
   3-oxo-cis-vacc-11-enoyl-[acyl-carrier protein] + H+ + NADPH → (R)-3-hydroxy-cis-vacc-11-enoyl-[acyl-carrier protein] + NADP+  (cytosol)
   Genes: WP_029089839.1 or WP_051297853.1 or WP_084500052.1

40. 3-hydroxyacyl-[acyl-carrier-protein] dehydratase (n-C18:1) (3HAD181), EC 4.2.1.61
   (R)-3-hydroxy-cis-vacc-11-enoyl-[acyl-carrier protein] → H2O + Trans-3-cis-11-vacceoyl-[acyl-carrier protein]  (cytosol)

41. Enoyl-[acyl-carrier-protein] reductase (NADH) (n-C18:1) (EAR181x), EC 1.3.1.9
   H+ + NADH + Trans-3-cis-11-vacceoyl-[acyl-carrier protein] → NAD+ + Cis-octadec-11-enoyl-[acyl-carrier protein] (n-C18:1)  (cytosol)
   Genes: WP_029090470.1

42. Acyl-[acyl-carrier-protein] synthetase  (n-C16:0) (AACPS3), EC 6.2.1.20
   Acyl carrier protein + ATP + Hexadecanoate (n-C16:0) → AMP + Palmitoyl-ACP (n-C16:0ACP) + Diphosphate  (cytosol)
   Genes: WP_035281120.1

43. Acyl-[acyl-carrier-protein] synthetase  (n-C16:1) (AACPS4)
   Acyl carrier protein + ATP + Hexadecenoate (n-C16:1) → AMP + Cis-hexadec-9-enoyl-[acyl-carrier protein] (n-C16:1) + Diphosphate  (cytosol)
   Genes: WP_035281120.1

44. Acyl-[acyl-carrier-protein] synthetase  (n-C18:1) (AACPS5)
   Acyl carrier protein + ATP + Octadecenoate (n-C18:1) → AMP + Cis-octadec-11-enoyl-[acyl-carrier protein] (n-C18:1) + Diphosphate  (cytosol)
   Genes: WP_035281120.1

45. Acyl-[acyl-carrier-protein] synthetase  (n-C18:0) (AACPS6), EC 6.2.1.20
   Acyl carrier protein + ATP + Octadecanoate (n-C18:0) → AMP + Octadecanoyl-ACP (n-C18:0ACP) + Diphosphate  (cytosol)
   Genes: WP_035281120.1

46. Acyl-[acyl-carrier-protein] synthetase  (n-C12:0) (AACPS7), EC 6.2.1.
   Acyl carrier protein + ATP + Dodecanoate (n-C12:0) → AMP + Dodecanoyl-ACP (n-C12:0ACP) + Diphosphate  (cytosol)
   Genes: WP_035281120.1

47. Acyl-[acyl-carrier-protein] synthetase  (n-C10:0) (AACPS8), EC 6.2.1.20
   Acyl carrier protein + ATP + Decanoate (n-C10:0) → AMP + Decanoyl-ACP (n-C10:0ACP) + Diphosphate  (cytosol)
   Genes: WP_035281120.1

48. Acyl-[acyl-carrier-protein] synthetase  (n-C8:0) (AACPS9), EC 6.2.1.
   Acyl carrier protein + ATP + Octanoate (n-C8:0) → AMP + Octanoyl-ACP (n-C8:0ACP) + Diphosphate  (cytosol)
   Genes: WP_035281120.1

49. Trans-2-decenoyl-ACP isomerase (T2DECAI)
   Trans-Dec-2-enoyl-[acyl-carrier protein] ⇌ Cis-dec-3-enoyl-[acyl-carrier protein] (n-C10:1)  (cytosol)

50. 3-oxoacyl-[acyl-carrier-protein] synthase (n-C12:1) (3OAS121), EC 2.3.1.41
   Cis-dec-3-enoyl-[acyl-carrier protein] (n-C10:1) + H+ + Malonyl-[acyl-carrier protein] → 3-oxo-cis-dodec-5-enoyl-[acyl-carrier protein] + Acyl carrier protein + CO2  (cytosol)
   Genes: WP_029088636.1

51. 3-oxoacyl-[acyl-carrier-protein] reductase (n-C12:1) (3OAR121), EC 1.1.1.100
   3-oxo-cis-dodec-5-enoyl-[acyl-carrier protein] + H+ + NADPH → (R)-3-hydroxy-cis-dodec-5-enoyl-[acyl-carrier protein] + NADP+  (cytosol)
   Genes: WP_029089839.1 or WP_051297853.1 or WP_084500052.1

52. 3-hydroxyacyl-[acyl-carrier-protein] dehydratase (n-C12:1) (3HAD121), EC 4.2.1.61
   (R)-3-hydroxy-cis-dodec-5-enoyl-[acyl-carrier protein] → H2O + Trans-3-cis-5-dodecenoyl-[acyl-carrier protein]  (cytosol)

53. Enoyl-[acyl-carrier-protein] reductase (NADH) (n-C12:1) (EAR121x), EC 1.3.1.9
   H+ + NADH + Trans-3-cis-5-dodecenoyl-[acyl-carrier protein] → Cis-dodec-5-enoyl-[acyl-carrier protein] (n-C12:1) + NAD+  (cytosol)
   Genes: WP_029090470.1

54. 3-oxoacyl-[acyl-carrier-protein] synthase (n-C14:1) (3OAS141), EC 2.3.1.41
   Cis-dodec-5-enoyl-[acyl-carrier protein] (n-C12:1) + H+ + Malonyl-[acyl-carrier protein] → 3-oxo-cis-myristol-7-eoyl-[acyl-carrier protein] + Acyl carrier protein + CO2  (cytosol)
   Genes: WP_029088636.1

55. 3-oxoacyl-[acyl-carrier-protein] reductase (n-C14:1) (3OAR141), EC 1.1.1.100
   3-oxo-cis-myristol-7-eoyl-[acyl-carrier protein] + H+ + NADPH → (R)-3-hydroxy-cis-myristol-7-eoyl-[acyl-carrier protein] + NADP+  (cytosol)
   Genes: WP_029089839.1 or WP_051297853.1 or WP_084500052.1

56. 3-hydroxyacyl-[acyl-carrier-protein] dehydratase (n-C14:1) (3HAD141), EC 4.2.1.61
   (R)-3-hydroxy-cis-myristol-7-eoyl-[acyl-carrier protein] → H2O + Trans-3-cis-7-myristoleoyl-[acyl-carrier protein]  (cytosol)

57. Enoyl-[acyl-carrier-protein] reductase (NADH) (n-C14:1) (EAR141x), EC 1.3.1.9
   H+ + NADH + Trans-3-cis-7-myristoleoyl-[acyl-carrier protein] → NAD+ + Cis-tetradec-7-enoyl-[acyl-carrier protein] (n-C14:1)  (cytosol)
   Genes: WP_029090470.1

58. D-alanine-D-alanine ligase (reversible) (ALAALAr), EC 6.3.2.4
   2 D-Alanine + ATP ⇌ ADP + D-Alanyl-D-alanine + H+ + Phosphate  (cytosol)
   Genes: WP_029089967.1

59. UDP-N-acetylmuramoyl-L-alanyl-D-glutamyl-meso-2,6-diaminopimeloyl-D-alanyl-D-alanine synthetase (UGMDDS), EC 6.3.2.10
   D-Alanyl-D-alanine + ATP + UDP-N-acetylmuramoyl-L-alanyl-D-gamma-glutamyl-meso-2,6-diaminopimelate → ADP + H+ + Phosphate + UDP-N-acetylmuramoyl-L-alanyl-D-glutamyl-meso-2,6-diaminopimeloyl-D-alanyl-D-alanine  (cytosol)
   Genes: WP_029088696.1

60. Phospho-N-acetylmuramoyl-pentapeptide-transferase (meso-2,6-diaminopimelate) (PAPPT3), EC 2.7.8.13
   Undecaprenyl phosphate + UDP-N-acetylmuramoyl-L-alanyl-D-glutamyl-meso-2,6-diaminopimeloyl-D-alanyl-D-alanine → Undecaprenyl-diphospho-N-acetylmuramoyl-L-alanyl-D-glutamyl-meso-2,6-diaminopimeloyl-D-alanyl-D-alanine + UMP  (cytosol)
   Genes: WP_029088695.1

61. UDP-N-acetylglucosamine-N-acetylmuramyl-(pentapeptide)pyrophosphoryl-undecaprenol N-acetylglucosamine transferase (UAGPT3), EC 2.4.1.227
   UDP-N-acetyl-D-glucosamine + Undecaprenyl-diphospho-N-acetylmuramoyl-L-alanyl-D-glutamyl-meso-2,6-diaminopimeloyl-D-alanyl-D-alanine → H+ + Undecaprenyl-diphospho-N-acetylmuramoyl-(N-acetylglucosamine)-L-ala-D-glu-meso-2,6-diaminopimeloyl-D-ala-D-ala + UDP  (cytosol)
   Genes: WP_029088693.1

62. Fatty-acid-CoA ligase (decanoate transport via vectoral Co-A coupling) (FACOAL100t2pp)
   ATP [cytosol] + CoA [cytosol] + Decanoate (n-C10:0) [periplasm] + H+ [periplasm] → AMP [cytosol] + Decanoyl-CoA (n-C10:0CoA) [cytosol] + H+ [cytosol] + Diphosphate [cytosol]
   Genes: WP_029089021.1 or WP_029089746.1 or WP_029089841.1 or WP_035281120.1 or WP_035281583.1 or WP_051298176.1 or WP_084499418.1 or WP_084499572.1 or WP_084499627.1

63. Fatty-acid-CoA thioesterase (decanoate) (FACOAE100), EC 3.1.2.2
   Decanoyl-CoA (n-C10:0CoA) + H2O → CoA + Decanoate (n-C10:0) + H+  (cytosol)
   Genes: WP_029088077.1 or WP_029088828.1

64. Fatty-acid-CoA ligase (dodecanoate transport via vectoral Co-A coupling) (FACOAL120t2pp)
   ATP [cytosol] + CoA [cytosol] + Dodecanoate (n-C12:0) [periplasm] + H+ [periplasm] → AMP [cytosol] + Dodecanoyl-CoA (n-C12:0CoA) [cytosol] + H+ [cytosol] + Diphosphate [cytosol]
   Genes: WP_029089021.1 or WP_029089746.1 or WP_029089841.1 or WP_035281120.1 or WP_035281583.1 or WP_051298176.1 or WP_084499418.1 or WP_084499572.1 or WP_084499627.1

65. Fatty-acid-CoA thioesterase (dodecanoate) (FACOAE120), EC 3.1.2.2
   Dodecanoyl-CoA (n-C12:0CoA) + H2O → CoA + Dodecanoate (n-C12:0) + H+  (cytosol)
   Genes: WP_029088077.1 or WP_029088828.1

66. Fatty-acid-CoA ligase (tetradecanoate transport via vectoral Co-A coupling) (FACOAL140t2pp)
   ATP [cytosol] + CoA [cytosol] + H+ [periplasm] + Tetradecanoate (n-C14:0) [periplasm] → AMP [cytosol] + H+ [cytosol] + Diphosphate [cytosol] + Tetradecanoyl-CoA (n-C14:0CoA) [cytosol]
   Genes: WP_029089021.1 or WP_029089746.1 or WP_029089841.1 or WP_035281120.1 or WP_035281583.1 or WP_051298176.1 or WP_084499418.1 or WP_084499572.1 or WP_084499627.1

67. Fatty-acid-CoA thioesterase (tetradecanoate) (FACOAE140), EC 3.1.2.2
   H2O + Tetradecanoyl-CoA (n-C14:0CoA) → CoA + H+ + Tetradecanoate (n-C14:0)  (cytosol)
   Genes: WP_029088077.1 or WP_029088828.1

68. Fatty-acid-CoA ligase (tetradecenoate transport via vectoral Co-A coupling) (FACOAL141t2pp)
   ATP [cytosol] + CoA [cytosol] + H+ [periplasm] + Tetradecenoate (n-C14:1) [periplasm] → AMP [cytosol] + H+ [cytosol] + Diphosphate [cytosol] + Tetradecenoyl-CoA (n-C14:1CoA) [cytosol]
   Genes: WP_029089021.1 or WP_029089841.1 or WP_035281120.1 or WP_051298176.1 or WP_084499418.1 or WP_084499572.1 or WP_084499627.1

69. Fatty-acid-CoA thioesterase (tetradecenoate) (FACOAE141)
   H2O + Tetradecenoyl-CoA (n-C14:1CoA) → CoA + H+ + Tetradecenoate (n-C14:1)  (cytosol)
   Genes: WP_029088077.1 or WP_029088828.1

70. Fatty-acid-CoA ligase (hexadecanoate transport via vectoral Co-A coupling) (FACOAL160t2pp)
   ATP [cytosol] + CoA [cytosol] + H+ [periplasm] + Hexadecanoate (n-C16:0) [periplasm] → AMP [cytosol] + H+ [cytosol] + Palmitoyl-CoA (n-C16:0CoA) [cytosol] + Diphosphate [cytosol]
   Genes: WP_029089021.1 or WP_029089746.1 or WP_029089841.1 or WP_035281120.1 or WP_035281583.1 or WP_051298176.1 or WP_084499418.1 or WP_084499572.1 or WP_084499627.1

71. Fatty-acid-CoA thioesterase (hexadecanoate) (FACOAE160), EC 3.1.2.22
   H2O + Palmitoyl-CoA (n-C16:0CoA) → CoA + H+ + Hexadecanoate (n-C16:0)  (cytosol)
   Genes: WP_029088077.1 or WP_029088828.1

72. Fatty-acid-CoA ligase (hexadecenoate transport via vectoral Co-A coupling) (FACOAL161t2pp)
   ATP [cytosol] + CoA [cytosol] + H+ [periplasm] + Hexadecenoate (n-C16:1) [periplasm] → AMP [cytosol] + H+ [cytosol] + Hexadecenoyl-CoA (n-C16:1CoA) [cytosol] + Diphosphate [cytosol]
   Genes: WP_029089021.1 or WP_029089841.1 or WP_035281120.1 or WP_051298176.1 or WP_084499418.1 or WP_084499572.1 or WP_084499627.1

73. Fatty-acid-CoA thioesterase (hexadecenoate) (FACOAE161)
   H2O + Hexadecenoyl-CoA (n-C16:1CoA) → CoA + H+ + Hexadecenoate (n-C16:1)  (cytosol)
   Genes: WP_029088077.1 or WP_029088828.1

74. Fatty-acid-CoA ligase (octadecanoate transport via vectoral Co-A coupling) (FACOAL180t2pp)
   ATP [cytosol] + CoA [cytosol] + H+ [periplasm] + Octadecanoate (n-C18:0) [periplasm] → AMP [cytosol] + H+ [cytosol] + Diphosphate [cytosol] + Stearoyl-CoA (n-C18:0CoA) [cytosol]
   Genes: WP_029089021.1 or WP_029089841.1 or WP_035281120.1 or WP_051298176.1 or WP_084499418.1 or WP_084499572.1 or WP_084499627.1

75. Fatty-acid-CoA thioesterase (octadecanoate) (FACOAE180), EC 3.1.2.2
   H2O + Stearoyl-CoA (n-C18:0CoA) → CoA + H+ + Octadecanoate (n-C18:0)  (cytosol)
   Genes: WP_029088077.1 or WP_029088828.1

76. Fatty-acid-CoA ligase (octadecenoate transport via vectoral Co-A coupling) (FACOAL181t2pp)
   ATP [cytosol] + CoA [cytosol] + H+ [periplasm] + Octadecenoate (n-C18:1) [periplasm] → AMP [cytosol] + H+ [cytosol] + Octadecenoyl-CoA (n-C18:1CoA) [cytosol] + Diphosphate [cytosol]
   Genes: WP_029089021.1 or WP_029089841.1 or WP_035281120.1 or WP_051298176.1 or WP_084499418.1 or WP_084499572.1 or WP_084499627.1

77. Fatty-acid-CoA thioesterase (octadecenoate) (FACOAE181)
   H2O + Octadecenoyl-CoA (n-C18:1CoA) → CoA + H+ + Octadecenoate (n-C18:1)  (cytosol)
   Genes: WP_029088077.1 or WP_029088828.1

78. Fatty-acid-CoA ligase (hexanoate transport via vectoral Co-A coupling) (FACOAL60t2pp)
   ATP [cytosol] + CoA [cytosol] + H+ [periplasm] + Hexanoate (n-C6:0) [periplasm] → AMP [cytosol] + H+ [cytosol] + Hexanoyl-CoA (n-C6:0CoA) [cytosol] + Diphosphate [cytosol]
   Genes: WP_029089021.1 or WP_029089746.1 or WP_029089841.1 or WP_035281120.1 or WP_035281583.1 or WP_051298176.1 or WP_084499418.1 or WP_084499572.1 or WP_084499627.1

79. Fatty-acid-CoA thioesterase (hexanoate) (FACOAE60)
   H2O + Hexanoyl-CoA (n-C6:0CoA) → CoA + H+ + Hexanoate (n-C6:0)  (cytosol)
   Genes: WP_029088077.1 or WP_029088828.1

80. Fatty-acid-CoA ligase (octanoate transport via vectoral Co-A coupling) (FACOAL80t2pp)
   ATP [cytosol] + CoA [cytosol] + H+ [periplasm] + Octanoate (n-C8:0) [periplasm] → AMP [cytosol] + H+ [cytosol] + Octanoyl-CoA (n-C8:0CoA) [cytosol] + Diphosphate [cytosol]
   Genes: WP_029089021.1 or WP_029089746.1 or WP_029089841.1 or WP_035281120.1 or WP_035281583.1 or WP_051298176.1 or WP_084499418.1 or WP_084499572.1 or WP_084499627.1

81. Fatty-acid-CoA thioesterase (octanoate) (FACOAE80)
   H2O + Octanoyl-CoA (n-C8:0CoA) → CoA + H+ + Octanoate (n-C8:0)  (cytosol)
   Genes: WP_029088077.1 or WP_029088828.1

82. Glucosamine-1-phosphate N-acetyltransferase (G1PACT), EC 2.3.1.157
   Acetyl-CoA + D-Glucosamine 1-phosphate → N-Acetyl-D-glucosamine 1-phosphate + CoA + H+  (cytosol)
   Genes: WP_029089581.1

83. UDP-N-acetylglucosamine diphosphorylase (UAGDP), EC 2.7.7.23
   N-Acetyl-D-glucosamine 1-phosphate + H+ + UTP → Diphosphate + UDP-N-acetyl-D-glucosamine  (cytosol)
   Genes: WP_029089581.1

84. UDP-N-acetylglucosamine 1-carboxyvinyltransferase (UAGCVT), EC 2.5.1.7
   Phosphoenolpyruvate + UDP-N-acetyl-D-glucosamine → Phosphate + UDP-N-acetyl-3-O-(1-carboxyvinyl)-D-glucosamine  (cytosol)
   Genes: WP_029088840.1 or WP_029089970.1

85. UDP-N-acetylenolpyruvoylglucosamine reductase (UAPGR), EC 1.3.1.98
   H+ + NADPH + UDP-N-acetyl-3-O-(1-carboxyvinyl)-D-glucosamine → NADP+ + UDP-N-acetylmuramate  (cytosol)
   Genes: WP_029090283.1

86. UDP-N-acetylmuramoyl-L-alanine synthetase (UAMAS), EC 6.3.2.8
   L-Alanine + ATP + UDP-N-acetylmuramate → ADP + H+ + Phosphate + UDP-N-acetylmuramoyl-L-alanine  (cytosol)
   Genes: WP_051297576.1

87. UDP-N-acetylmuramoyl-L-alanyl-D-glutamate synthetase (UAMAGS), EC 6.3.2.9
   ATP + D-Glutamate + UDP-N-acetylmuramoyl-L-alanine → ADP + H+ + Phosphate + UDP-N-acetylmuramoyl-L-alanyl-D-glutamate  (cytosol)
   Genes: WP_029088694.1

88. UDP-N-acetylmuramoyl-L-alanyl-D-glutamyl-meso-2,6-diaminopimelate synthetase (UAAGDS), EC 6.3.2.13
   Meso-2,6-Diaminoheptanedioate + ATP + UDP-N-acetylmuramoyl-L-alanyl-D-glutamate → ADP + H+ + Phosphate + UDP-N-acetylmuramoyl-L-alanyl-D-gamma-glutamyl-meso-2,6-diaminopimelate  (cytosol)
   Genes: WP_029088697.1

89. Alpha-D-glucose cytidylyltransferase (G1PCTYT), EC 2.7.7.33
   CTP + D-Glucose 1-phosphate + H+ ⇌ Diphosphate + CDP-glucose  (cytosol)

90. CDP glucose 4 6 dehydratase (CDPGLC46DH), EC 4.2.1.45
   CDP-glucose → H2O + CDP-4-dehydro-6-deoxy-D-glucose  (cytosol)

91. CDP 4 dehydro 6 deoxyglucose reductase (CDP4D6DGLCRx)
   H+ + NADH + CDP-4-dehydro-6-deoxy-D-glucose → H2O + NAD+ + CDP-4-dehydro-3-6-dideoxy-D-glucose  (cytosol)

92. CDP abequose synthase (CDPABEQS)
   H+ + NADH + CDP-4-dehydro-3-6-dideoxy-D-glucose → NAD+ + CDP-abequose  (cytosol)

93. Glucose-1-phosphate thymidylyltransferase (G1PTT), EC 2.7.7.24
   DTTP + D-Glucose 1-phosphate + H+ → DTDPglucose + Diphosphate  (cytosol)
   Genes: WP_029088368.1

94. DTDPglucose 4,6-dehydratase (TDPGDH), EC 4.2.1.46
   DTDPglucose → DTDP-4-dehydro-6-deoxy-D-glucose + H2O  (cytosol)
   Genes: WP_029088351.1 or WP_029088367.1

95. DTDP-4-dehydrorhamnose 3,5-epimerase (TDPDRE), EC 5.1.3.13
   DTDP-4-dehydro-6-deoxy-D-glucose → DTDP-4-dehydro-6-deoxy-L-mannose  (cytosol)

96. UTP-glucose-1-phosphate uridylyltransferase (irreversible) (GALUi), EC 2.7.7.9
   D-Glucose 1-phosphate + H+ + UTP → Diphosphate + UDPglucose  (cytosol)
   Genes: WP_029088170.1

97. UDPglucose 6-dehydrogenase (UDPGD), EC 1.1.1.22
   H2O + 2 NAD+ + UDPglucose → 3 H+ + 2 NADH + UDP-D-glucuronate  (cytosol)
   Genes: WP_029088364.1

98. Glutamine-fructose-6-phosphate transaminase (GF6PTA), EC 2.6.1.16
   D-Fructose 6-phosphate + L-Glutamine → D-Glucosamine 6-phosphate + L-Glutamate  (cytosol)
   Genes: WP_029088046.1

99. Phosphoglucosamine mutase (PGAMT), EC 5.4.2.10
   D-Glucosamine 1-phosphate ⇌ D-Glucosamine 6-phosphate  (cytosol)
   Genes: WP_029089543.1

100. Glutamate racemase (GLUR), EC 5.1.1.3
   D-Glutamate ⇌ L-Glutamate  (cytosol)
   Genes: WP_084500078.1

101. Mannose-1-phosphate guanylyltransferase (GDP) (MAN1PT2), EC 2.7.7.22
   GDP + H+ + D-Mannose 1-phosphate → GDP-D-mannose + Phosphate  (cytosol)
   Genes: WP_029090210.1

102. Myo-inositol 1-phosphatase (MI1PP), EC 3.1.3.25
   H2O + 1D-myo-Inositol 1-phosphate → Myo-Inositol + Phosphate  (cytosol)
   Genes: WP_029088048.1 or WP_029088871.1

103. Murein polymerizing transglycosylase (MPTGex)
   2 Undecaprenyl-diphospho-N-acetylmuramoyl-(N-acetylglucosamine)-L-ala-D-glu-meso-2,6-diaminopimeloyl-D-ala-D-ala → 2 H+ + Two linked disacharide pentapeptide murein units (uncrosslinked, middle of chain) + 2 Undecaprenyl diphosphate  (extracellular space)
   Genes: WP_084500153.1

104. Murein crosslinking transpeptidase 1A:(A2pm->D-ala) (periplasm) (MCTP1Aex)
   Two linked disacharide pentapeptide murein units (uncrosslinked, middle of chain) → D-Alanine + Two disacharide linked murein units, pentapeptide crosslinked tetrapeptide (A2pm->D-ala) (middle of chain)  (extracellular space)
   Genes: WP_084500153.1

105. Murein crosslinking transpeptidase 1B:(A2pm->A2pm) (periplasm) (MCTP1Bex)
   Two linked disacharide pentapeptide murein units (uncrosslinked, middle of chain) → D-Alanyl-D-alanine + Two disacharide linked murein units, pentapeptide corsslinked tripeptide (A2pm->A2pm) (middle of chain)  (extracellular space)
   Genes: WP_084500153.1

106. Murein polymerizing transglycosylase 2 (three linked units) (MPTG2ex)
   Two linked disacharide pentapeptide murein units (uncrosslinked, middle of chain) + Undecaprenyl-diphospho-N-acetylmuramoyl-(N-acetylglucosamine)-L-ala-D-glu-meso-2,6-diaminopimeloyl-D-ala-D-ala → H+ + Three linked disacharide pentapeptide murein units (uncrosslinked, middle of chain) + Undecaprenyl diphosphate  (extracellular space)
   Genes: WP_084500153.1

107. Murein crosslinking transpeptidase 1A:(A2pm->D-ala) (periplasm) (MCTP2Aex)
   Three linked disacharide pentapeptide murein units (uncrosslinked, middle of chain) → 2 D-Alanine + Three disacharide linked murein units (pentapeptide crosslinked tetrapeptide (A2pm->D-ala) tetrapeptide corsslinked tetrapeptide (A2pm->D-ala)) (middle of chain)  (extracellular space)
   Genes: WP_084500153.1

108. O-antigen Acetyl-Transferase (OACT)
   Acetyl-CoA + Undecaprenyl diphosphate galactose-rhamnose-mannose-abequose → CoA + Undecaprenyl diphosphate galactose-rhamnose-mannose-abequose-acetyl  (cytosol)

109. Undecaprenyl-diphosphatase (UDCPDP)
   H2O + Undecaprenyl diphosphate → H+ + Phosphate + Undecaprenyl phosphate  (cytosol)
   Genes: WP_029089217.1

110. Undecaprenyl phosphate 4-amino-4-deoxy L-arabinose synthase (UPLA4NT)
   Undecaprenyl phosphate + Uridine 5''-diphospho-{beta}-4-deoxy-4-amino-L-arabinose → Undecaprenyl phosphate-4-amino-4-deoxy-L-arabinose + UDP  (cytosol)